MapMan bin: Secondary metabolism > terpenoids > isoprenyl diphosphate biosynthesis > geranyl diphosphate synthase complex > regulatory subunit SSU/IDS12
Species: Zea mays
Database: MapMan bin assignment (MapMan store resource 537)
Identifier: 9.1.3.1.2
Parent bin: Secondary metabolism > terpenoids > isoprenyl diphosphate biosynthesis > geranyl diphosphate synthase complex

Genes assigned to this bin (2):
- LOC100502542 (putative geranylgeranyl pyrophosphate synthase 4)
- LOC103653897 (heterodimeric geranylgeranyl pyrophosphate synthase small subunit, chloroplastic)
